Organism: Mus musculus (translated from human by orthology)
Evidence: text mining, prediction, high-throughput screens or automatic expansion of pathway diagrams; not curated as such by hand

Text-mined or predicted regulation:
1. Transcription factors without a cited paper, each regulates transcription of [this gene product]: E2f4 [ARACNe-GTEx, PAZAR, DoRothEA confidence D]; Fos, Mitf, Stat1 [PAZAR, DoRothEA confidence D]

Target: Pfdn2
Identifier: O70591
Protein name: Prefoldin subunit 2